# Phenylethylamine Metabolism (SMP0645597)

Organism: Neisseria subflava NJ9703
Category: Metabolite Pathway / Metabolic
Propagated by homology from SMP0002041

## Genes in the diagram
comL, NEISUBOT_03725, NEISUBOT_05319, ams, NEISUBOT_04429, NEISUBOT_03187, accA, fnt, fabF, recD

## Compounds and other labels in the diagram
2,3-didehydroadipyl-CoA; 2-(1,2-Epoxy-1,2-dihydrophenyl)acetyl-CoA; 2-Oxepin-2(3H)-ylideneacetyl-CoA; 3-Hydroxyadipyl-CoA; 3-Oxo-5,6-dehydrosuberyl-CoA; 3-Oxo-5,6-dehydrosuberyl-CoA semialdehyde; 3-Oxoadipyl-CoA; Acetyl-CoA; Adenosine monophosphate; Adenosine triphosphate; Ammonium; Coenzyme A; Hydrogen Ion; Hydrogen peroxide; NAD; NADH; NADP; NADPH; Oxygen; Phenylacetaldehyde; Phenylacetic acid; Phenylacetyl-CoA; Phenylethylamine; Pyrophosphate; Succinyl-CoA; Water

## Description
The process of phenylethylamine metabolism starts with 2-phenylethylamine interacting with an oxygen molecule and a water molecule in the periplasmic space through a phenylethylamine oxidase. This reaction results in the release of a hydrogen peroxide, ammonium and phenylacetaldehyde. Phenylacetaldehyde is introduced into the cytosol and degraded into phenylacetate by reaction with a phenylacetaldehyde dehydrogenase. This reaction involves phenylacetaldehyde interacting with NAD, and a water molecule and then resulting in the release of NADH, and 2 hydrogen ion. Phenylacetate is then degraded. The first step involves phenylacetate interacting with an coenzyme A and an ATP driven phenylacetate-CoA ligase resulting in the release of a AMP, a diphosphate and a phenylacetyl-CoA. This resulting compound the interacts with a hydrogen ion, NADPH, and oxygen molecule through a ring 1,2-phenylacetyl-CoA epoxidase protein complex resulting in the release of a water molecule, an NADP and a 2-(1,2-epoxy-1,2-dihydrophenyl)acetyl-CoA. This compound is then metabolized by a ring 1,2 epoxyphenylacetyl-CoA isomerase resulting in a 2-oxepin-2(3H)-ylideneacetyl-CoA. This compound is then hydrolated through a oxepin-CoA hydrolase resulting in a 3-oxo-5,6-didehydrosuberyl-CoA semialdehyde. This commpound then interacts with a water molecule and NADP driven 3-oxo-5,6-dehydrosuberyl-CoA semialadehyde dehydrogenase resulting in 2 hydrogen ions, a NADPH and a 3-oxo-5,6-didehydrosuberyl-CoA. The resulting compound interacts with a coenzyme A and a 3-oxo-5,6 dehydrosuberyl-CoA thiolase resulting in an acetyl-CoA and a 2,3-didehydroadipyl-CoA. This resulting compound is the hydrated by a 2,3-dehydroadipyl-CoA hydratas resulting in a 3-hydroxyadipyl-CoA whuch is dehydrogenated through an NAD driven 3-hydroxyadipyl-CoA dehydrogenase resulting in a NADH, a hydrogen ion and a 3-oxoadipyl-CoA. The latter compound then interacts with conezyme A through a beta-ketoadipyl-CoA thiolase resulting in an acetyl-CoA and a succinyl-CoA. The succinyl-CoA is then integrated into the TCA cycle.